Glutathione metabolism - Clostridium botulinum B1 Okra
KEGG pathway cbb00480
Organism: Clostridium botulinum B1 Okra (Prokaryotes > Bacteria > Clostridia > Clostridium)
The steps and any description are KEGG's general ones. This genome's genes are matched to them by orthology.
Class: Metabolism > Metabolism of other amino acids

Reactions:
* Cys-Gly => Glycine + L-Cysteine. Cys-Gly + H2O <=> L-Cysteine + Glycine (R00899, EC 3.4.13.-). Catalysed by dipeptidase D: pepD (CLD_1675), pepD (CLD_2343), pepD (CLD_3151).
* R-S-Cysteinylglycine => S-Substituted L-cysteine + Glycine. R-S-Cysteinylglycine + H2O <=> S-Substituted L-cysteine + Glycine (R04951, EC 3.4.13.-). Catalysed by dipeptidase D: pepD.
